Lipoprotein biosynthesis (diacylglyceryl transfer) in Nocardia otitidiscaviarum

Class: Protein modification. Proteins placed by automatic annotation (unreviewed entries).

Member: phosphatidylglycerol--prolipoprotein diacylglyceryl transferase (EC 2.5.1.145). Genes: lgt (NCTC1934_05548, A0A379JIE5)
  L-cysteinyl-[prolipoprotein] + a 1,2-diacyl-sn-glycero-3-phospho-(1'-sn-glycerol) = an S-1,2-diacyl-sn-glyceryl-L-cysteinyl-[prolipoprotein] + sn-glycerol 1-phosphate + H(+) [RHEA:56712]
